Streptomycin biosynthesis - Paraburkholderia graminis
KEGG pathway pgp00521
Organism: Paraburkholderia graminis (Prokaryotes > Bacteria > Betaproteobacteria > Paraburkholderia)
The steps and any description are KEGG's general ones. This genome's genes are matched to them by orthology.
Class: Metabolism > Biosynthesis of other secondary metabolites

Streptomycin is an aminocyclitol-aminoglycoside antibiotic produced by Streptomyces griseus. Streptomycin consists of aminocyclitol (streptidine), 6-deoxyhexose (streptose), and N-methyl-L-glucosamine moieties, which are formed by independent biosynthetic pathways. All of the moieties are derived from D-glucose. The streptidine moiety is synthesized via myo-inositol, which is then oxidized at C-1 and transaminated to give scyllo-inosamine. After phosphorylation, the compound is transamidinated by arginine. The same procedure is repeated at the C-3 position. The streptose moiety is made from D-glucose via a dTDP-glucose pathway. The exact biosynthetic route for the N-methyl-L-glucosamine moiety is unknown, though the biosynthetic gene cluster have been proposed.

[dTDP-L-Rha biosynthesis, Glc-1P => dTDP-L-Rha (module M00793, complete in this genome)]
(1) D-Glucose 1-phosphate => dTDP-glucose. dTTP + D-Glucose 1-phosphate <=> Diphosphate + dTDP-glucose (R02328, EC 2.7.7.24). Catalysed by glucose-1-phosphate thymidylyltransferase: rfbA (CUJ91_03375).
(2) dTDP-glucose => dTDP-4-oxo-6-deoxy-D-glucose. dTDP-glucose <=> dTDP-4-oxo-6-deoxy-D-glucose + H2O (R06513, EC 4.2.1.46). Catalysed by dTDP-glucose 4,6-dehydratase: rfbB (CUJ91_03370).
(3) dTDP-4-oxo-6-deoxy-D-glucose <=> dTDP-4-dehydro-beta-L-rhamnose (R06514, EC 5.1.3.13). Catalysed by dTDP-4-dehydrorhamnose 3,5-epimerase: rfbC (CUJ91_03380), rfbC (CUJ91_06420).
(4) dTDP-4-dehydro-beta-L-rhamnose => dTDP-L-rhamnose. dTDP-L-rhamnose + NADP+ <=> dTDP-4-dehydro-beta-L-rhamnose + NADPH + H+ (R02777, EC 1.1.1.133). Catalysed by dTDP-4-dehydrorhamnose reductase: rfbD (CUJ91_03385), CUJ91_06115.

[Further reactions]
* D-Glucose 1-phosphate <=> D-Glucose 6-phosphate (R08639, EC 5.4.2.2). Catalysed by phosphomannomutase / phosphoglucomutase: CUJ91_03655.
* 1D-myo-Inositol 3-phosphate => myo-Inositol. 1D-myo-Inositol 3-phosphate + H2O <=> myo-Inositol + Orthophosphate (R01187, EC 3.1.3.25). Catalysed by myo-inositol-1(or 4)-monophosphatase: CUJ91_11305.
* myo-Inositol => 2,4,6/3,5-Pentahydroxycyclohexanone. myo-Inositol + NAD+ <=> 2,4,6/3,5-Pentahydroxycyclohexanone + NADH + H+ (R01183, EC 1.1.1.18). Catalysed by myo-inositol 2-dehydrogenase / D-chiro-inositol 1-dehydrogenase: CUJ91_12460, iolG (CUJ91_12465), iolG (CUJ91_25140).
* D-Glucose => D-Glucose 6-phosphate. ATP + D-Glucose <=> ADP + D-Glucose 6-phosphate (R00299, EC 2.7.1.2). Catalysed by glucokinase: CUJ91_04065.

[Compounds on the reference map, across all species]
D-Glucose; D-Glucose 6-phosphate; D-Glucose 1-phosphate; myo-Inositol; Streptomycin; dTDP-4-dehydro-beta-L-rhamnose; 2,4,6/3,5-Pentahydroxycyclohexanone; dTDP-glucose; Streptidine 6-phosphate; Streptomycin 6-phosphate; 1-Amino-1-deoxy-scyllo-inositol; Dihydrostreptomycin 6-phosphate; 1-Amino-1-deoxy-scyllo-inositol 4-phosphate; 1-Guanidino-1-deoxy-scyllo-inositol 4-phosphate; 1D-1-Guanidino-3-amino-1,3-dideoxy-scyllo-inositol; dTDP-L-rhamnose; dTDP-L-dihydrostreptose; 1D-myo-Inositol 3-phosphate; 1-Guanidino-1-deoxy-scyllo-inositol; 1D-1-Guanidino-1-deoxy-3-dehydro-scyllo-inositol; O-(1->4)-alpha-L-Dihydrostreptosyl-streptidine 6-phosphate; NDP-N-methyl-L-glucosamine; N1-Amidinostreptamine 6-phosphate; dTDP-4-oxo-6-deoxy-D-glucose

[Modules complete in this genome]
* dTDP-L-Rha biosynthesis, Glc-1P => dTDP-L-Rha (M00793)

[Related pathways]
* Polyketide sugar unit biosynthesis
